Ribosome 30S subunit in Azospira oryzae PS

Genome GCF_000236665.1 (Betaproteobacteria); 21 of 21 orthologous groups present.

- RpsA, Ribosomal protein S1 (COG0539): DSUI_RS09465 (WP_014237015.1, 568 aa)
- RpsB, Ribosomal protein S2 (COG0052): DSUI_RS13185 (WP_014237725.1, 249 aa)
- RpsC, Ribosomal protein S3 (COG0092): DSUI_RS01680 (WP_014235473.1, 278 aa)
- RpsD, Ribosomal protein S4 or related protein (COG0522): DSUI_RS01590 (WP_014235454.1, 209 aa), DSUI_RS08185 (WP_014236763.1, 205 aa)
- RpsE, Ribosomal protein S5 (COG0098): DSUI_RS01625 (WP_014235462.1, 174 aa)
- RpsF, Ribosomal protein S6 (COG0360): DSUI_RS09700 (WP_014237059.1, 127 aa)
- RpsG, Ribosomal protein S7 (COG0049): DSUI_RS01730 (WP_014235483.1, 156 aa)
- RpsH, Ribosomal protein S8 (COG0096): DSUI_RS01640 (WP_014235465.1, 131 aa)
- RpsI, Ribosomal protein S9 (COG0103): DSUI_RS06480 (WP_014236432.1, 130 aa)
- RpsJ, Ribosomal protein S10 (COG0051): DSUI_RS01715 (WP_014235480.1, 103 aa)
- RpsK, Ribosomal protein S11 (COG0100): DSUI_RS01595 (WP_014235455.1, 129 aa)
- RpsL, Ribosomal protein S12 (COG0048): DSUI_RS01735 (WP_014235484.1, 125 aa)
- RpsM, Ribosomal protein S13 (COG0099): DSUI_RS01600 (WP_014235456.1, 120 aa)
- RpsN, Ribosomal protein S14 (COG0199): DSUI_RS01645 (WP_014235466.1, 101 aa)
- RpsO, Ribosomal protein S15P/S13E (COG0184): DSUI_RS13310 (WP_014237747.1, 89 aa)
- RpsP, Ribosomal protein S16 (COG0228): DSUI_RS17235 (WP_014238523.1, 83 aa)
- RpsQ, Ribosomal protein S17 (COG0186): DSUI_RS01665 (WP_014235470.1, 88 aa)
- RpsR, Ribosomal protein S18 (COG0238): DSUI_RS09705 (WP_232058886.1, 72 aa)
- RpsS, Ribosomal protein S19 (COG0185): DSUI_RS01690 (WP_014235475.1, 91 aa)
- RpsT, Ribosomal protein S20 (COG0268): DSUI_RS15955 (WP_014238266.1, 88 aa)
- RpsU, Ribosomal protein S21 (COG0828): DSUI_RS05870 (WP_014236313.1, 70 aa)
